Lipid-A-precursor biosynthesis

Organism: Brassica napus
Source: Plant Reactome R-BNA-1119323

Inferred computationally, by protein orthology, from the curated rice pathway; names of forms and residue numbers follow that pathway's proteins.

Parent pathway: Fatty acid and lipid metabolism

Steps:

Step 1. Lipid-A-disaccharide synthase
Equation: 2,3-bis(3-hydroxymyristoyl)-beta-D-glucosaminyl 1-phosphate + UDP-2,3-bis(3-hydroxymyristoyl)glucosamine -> lipid A disaccharide + UDP
Takes place in: cytosol
Catalysed by: Homologues of lipid-A-disaccharide synthase family protein (LOC_OS01G54900.1), lipid-A-disaccharide synthase activity (EC 2.4.1.182)
Where:
  2,3-bis(3-hydroxymyristoyl)-beta-D-glucosaminyl 1-phosphate = lipid X
  UDP-2,3-bis(3-hydroxymyristoyl)glucosamine = UDP-2,3-bis(3-hydroxytetradecanoyl)-D-glucosamine
  lipid A disaccharide = 2,3,2',3'-tetrakis(3-hydroxytetradecanoyl)-alpha-D-glucosaminyl-1,6-beta-D-glucosamine 1-phosphate
  Homologues of lipid-A-disaccharide synthase family protein (LOC_OS01G54900.1) = any of GSBRNA2T00110828001, LOC106357783

Participating genes (2): GSBRNA2T00110828001, LOC106357783